CTP biosynthesis via salvage pathway in Enterococcus ureilyticus

Class: Pyrimidine metabolism. Proteins placed by automatic annotation (unreviewed entries).

Sub-pathway: CTP from cytidine
Step 1 of 3: uridine/cytidine kinase (EC 2.7.1.48). Genes: udk (BCR24_10290, A0A1E5HFJ5)
  cytidine + ATP = CMP + ADP + H(+) [RHEA:24674]
  uridine + ATP = UMP + ADP + H(+) [RHEA:16825]
